Hydrogen sulfide biosynthesis in Penicillium coprophilum

Class: Sulfur metabolism. Proteins placed by automatic annotation (unreviewed entries).

Sub-pathway: sulfite from sulfate
Step 1 of 3: sulfate adenylyltransferase (EC 2.7.7.4); adenylyl-sulfate kinase (EC 2.7.1.25). Genes: MET3 (PENCOP_c010G08776, A0A1V6UG69)
  sulfate + ATP + H(+) = adenosine 5'-phosphosulfate + diphosphate [RHEA:18133]
  adenosine 5'-phosphosulfate + ATP = 3'-phosphoadenylyl sulfate + ADP + H(+) [RHEA:24152]
Step 2 of 3: adenylyl-sulfate kinase (EC 2.7.1.25). Genes: PENCOP_c009G02776 (A0A1V6UHJ6)
  adenosine 5'-phosphosulfate + ATP = 3'-phosphoadenylyl sulfate + ADP + H(+) [RHEA:24152]
